MapMan bin: Protein homeostasis > ubiquitin-proteasome system > ubiquitin-fold protein conjugation > UFM conjugation > UFM-conjugation E2 protein
Species: Oryza sativa ssp. indica
Database: MapMan bin assignment (PLAZA 5.0)
Identifier: 19.2.2.6.3
Parent bin: Protein homeostasis > ubiquitin-proteasome system > ubiquitin-fold protein conjugation > UFM conjugation

Genes assigned to this bin (1):
- OsR498G1018374100.01
